# Base excision repair - Cutibacterium equinum
KEGG pathway cequ03410
Organism: Cutibacterium equinum (Prokaryotes > Bacteria > Actinomycetota > Cutibacterium)
Derived from the reference map by orthology, which does not show that the pathway is active here.
Class: Genetic Information Processing > Replication and repair

Base excision repair (BER) is the predominant DNA damage repair pathway for the processing of small base lesions, derived from oxidation and alkylation damages. BER is normally defined as DNA repair initiated by lesion-specific DNA glycosylases and completed by either of the two sub-pathways: short-patch BER where only one nucleotide is replaced and long-patch BER where 2-13 nucleotides are replaced. Each sub-pathway of BER relies on the formation of protein complexes that assemble at the site of the DNA lesion and facilitate repair in a coordinated fashion. This process of complex formation appears to provide an increase in specificity and efficiency to the BER pathway, thereby facilitating the maintenance of genome integrity by preventing the accumulation of highly toxic repair intermediates.

## Genes
- nth (O6R08_00960): endonuclease III [K10773; EC 3.2.2.-, 4.2.99.18]
- O6R08_02480: uracil-DNA glycosylase [K03648; EC 3.2.2.27]
- O6R08_01335: A/G-specific adenine glycosylase [K03575; EC 3.2.2.31]
- O6R08_10750: DNA-3-methyladenine glycosylase [K03652; EC 3.2.2.21]
- mutM (O6R08_06630): bifunctional DNA-formamidopyrimidine glycosylase/DNA-(apurinic or apyrimidinic site) lyase [K10563; EC 3.2.2.23, 4.2.99.18]
- O6R08_07285: Fpg/Nei family DNA glycosylase [K10563; EC 3.2.2.23, 4.2.99.18]
- O6R08_08690: exodeoxyribonuclease III [K01142; EC 3.1.11.2]
- O6R08_10685: deoxyribonuclease IV [K01151; EC 3.1.21.2]
- polA (O6R08_03580): DNA polymerase I [K02335; EC 2.7.7.7]
- ligA (O6R08_07305): NAD-dependent DNA ligase LigA [K01972; EC 6.5.1.2]
